Organism: Aquabacterium lacunae. Proteins placed by automatic annotation (unreviewed entries).

Sub-pathway: S-adenosyl-L-methionine from L-methionine
Step 1 of 1: methionine adenosyltransferase (EC 2.5.1.6). Genes: metK (EYS42_14900, A0A4Q9GXE6)
  L-methionine + ATP + H2O = S-adenosyl-L-methionine + phosphate + diphosphate [RHEA:21080]

Pathway: S-adenosyl-L-methionine biosynthesis (amino-acid biosynthesis) in Aquabacterium lacunae.
